Target: Axin1
Organism: Mus musculus (translated from human by orthology)
Evidence: text mining, prediction, high-throughput screens or automatic expansion of pathway diagrams; not curated as such by hand
Identifier: E9QMJ8

Text-mined or predicted regulation:
- Mapk14 (Mitogen-activated protein kinase 14) acts on Axin1 [NetworKIN; PMID 17570479]
- Ar (Androgen receptor) induces transcription of Axin1 [ExTRI; PMID 11255259]
- Cebpb (CCAAT/enhancer-binding protein beta) induces transcription of Axin1 [ExTRI; PMID 12184911]
- Esr1 (Estrogen receptor) regulates transcription of Axin1 [HTRIdb, PAZAR, DoRothEA confidence D; PMID 18414489]
- Hoxb4 (Homeobox protein Hox-B4) induces transcription of Axin1 [GEREDB; PMID 18257073]
- Klf8 (Krueppel-like factor 8) induces transcription of Axin1 [ExTRI; PMID 22761862]
- Lef1 (Lymphoid enhancer-binding factor 1) represses transcription of Axin1 [GEREDB; PMID 11854293]
- Myc (Myc proto-oncogene protein) induces transcription of Axin1 [ExTRI; PMID 2822255]
- Pdx1 (Pancreas/duodenum homeobox protein 1) induces transcription of Axin1 [ExTRI; PMID 21821004]
- Spi1 (Transcription factor PU.1) induces transcription of Axin1 [ExTRI; PMID 23284905]
- Transcription factors without a cited paper, each regulates transcription of Axin1: Cebpa, Ctcf, E2f1, Ets1, Fos, Foxa1, Gata3, Hnf4a, Mitf, Sox2, Stat1, Tfap2c [PAZAR, DoRothEA confidence D]; Cebpd, Etv4, Fli1, Hnf4g, Nr2f1, Snai2 [ReMap, DoRothEA confidence D]; Egr1 [JASPAR, PAZAR, DoRothEA confidence C]; Tcf3 [ARACNe-GTEx, JASPAR, ReMap, DoRothEA confidence B]; Znf263 [ARACNe-GTEx, ReMap, DoRothEA confidence C]